EMBL GEMs Muricauda antarctica CGMCC 1 12174: Lipids
Organism: Muricauda antarctica CGMCC 1 12174
7 reactions and 7 genes.
The model file names no subsystems; reactions are grouped by the subsystem or pathway that their identifiers have in BiGG, VMH, KEGG or MetaCyc, so a group may be only a fragment of its pathway.

1. Acetyl CoA C acyltransferase  decanoyl CoA, EC 2.3.1.16
   Acetyl-CoA + Decanoyl CoA <=> 3-Oxododecanoyl-CoA + CoA  (cytosol)
   Genes: WP_072882092.1

2. Acetyl CoA C acyltransferase  dodecanoyl CoA
   Acetyl-CoA + Dodecanoyl CoA n C120CoA <=> 3-Oxotetradecanoyl-CoA + CoA  (cytosol)
   Genes: WP_072882092.1

3. Acyl CoA dehydrogenase  2 methylbutnoyl CoA, EC 1.3.99.2
   O2 + 2 2-Methylbutanoyl-CoA => 2 H2O + 2 Trans-2-Methylbut-2-enoyl-CoA  (cytosol)
   Genes: WP_072879928.1 or WP_072882094.1

4. Acyl CoA dehydrogenase  decanoyl CoA, EC 1.1.1, 1.3.99.3
   NAD+ + Decanoyl CoA <=> Trans-Dec-2-enoyl-CoA + H+ + NADH  (cytosol)
   Genes: WP_072881087.1

5. Acyl CoA dehydrogenase  dodecanoyl CoA
   NAD+ + Dodecanoyl CoA n C120CoA <=> H+ + NADH + Trans Dodec 2 enoyl CoA  (cytosol)
   Genes: WP_072881087.1

6. 3 hydroxyacyl CoA dehydrogenase
   NAD+ + 3-Hydroxy-2-methylpropanoate => H+ + NADH + S Methylmalonate semialdehyde  (cytosol)
   Genes: WP_072882091.1

7. B-ketoacyl synthetase (n-C14:0), EC 2.3.1.41
   Acetyl-CoA + 17 H+ + 6 Malonyl-CoA + 12 NADPH => 6 CO2 + 7 CoA + 5 H2O + 12 NADP+ + Tetradecanoate (n-C14:0)  (cytosol)
   Genes: WP_072876287.1 and WP_072881165.1

Genes: WP_072882092.1, WP_072879928.1, WP_072882094.1, WP_072881087.1, WP_072882091.1, WP_072876287.1, WP_072881165.1